Type X secretion system in Actinomarinicola tropica SCSIO 58843

Genome GCF_009650215.1 (Actinomycetota); 1 of 6 orthologous groups present.

- ChiX, Type X secretion system peptidoglycan hydrolase component ChiX (COG6078): GH723_RS00690 (WP_195210438.1, 407 aa), GH723_RS03645 (WP_153758372.1, 406 aa), GH723_RS18600 (WP_229022942.1, 67 aa)
Not found in this genome: ChiW (COG6077), ChiY (COG6079), ChiZ (COG6080), LydA (COG6081), ZliS (COG3926)
